# Motor proteins - Carex rostrata (bottle sedge)
KEGG pathway crot04814
Organism: Carex rostrata (bottle sedge) (Eukaryotes > Plants > Monocots > Sedge family)
Derived from the reference map by orthology, which does not show that the pathway is active here.
Only part of this genome's gene assignments is listed here.
Class: Cellular Processes > Cell motility

## Genes
- 144569240: tubulin gamma [K10389]
- 144551006: P-loop containing nucleoside triphosphate hydrolases superfamily protein [K10400]
- 144547647: kinesin family member 22 [K10403]
- 144546732: dynein light chain LC8-type [K10418]
